A KEGG organism pathway
Organism: Tupaia chinensis (Chinese tree shrew) (Eukaryotes > Animals > Mammals > Scandentia)
Genes are placed on KEGG's reference pathway by orthology. The organism may not use every step.

## Genes
- EIF2S1 (102470650): eukaryotic translation initiation factor 2 subunit alpha [K03237]
- EIF2S2 (102488193): translation initiation factor 2 subunit 2 [K03238]
- 102502110: translation initiation factor 2 subunit 2 [K03238]
- EIF2B1 (102501100): translation initiation factor eIF-2B subunit alpha [K03239]
- EIF2B5 (102471924): translation initiation factor eIF-2B subunit epsilon [K03240]
- EIF2B3 (102467774): translation initiation factor eIF-2B subunit gamma [K03241]
- EIF2S3 (102502207): translation initiation factor 2 subunit 3 [K03242]
- EIF2B4 (102474332): translation initiation factor eIF-2B subunit delta [K03680]
- EIF2B2 (102490361): translation initiation factor eIF-2B subunit beta [K03754]
- HSPA9 (102501143): molecular chaperone DnaK [K04043]
- HSPD1 (102469441): heat shock protein family D (Hsp60) member 1 [K04077; EC 5.6.1.7]
- HSP90AA1 (102468670): heat shock protein 90 alpha family class A member 1 [K04079]
- HSP90AB1 (102501383): heat shock protein 90 alpha family class B member 1 [K04079]
- ATF4 (102478154): activating transcription factor 4 [K04374]
- DDIT3 (102500216): DNA damage inducible transcript 3 [K04452]
- 102489149: tumor necrosis factor receptor superfamily member 10A/B [K04722]
- 102497170: tumor necrosis factor receptor superfamily member 10A/B [K04722]
- 102469176: serine/threonine-protein phosphatase PP1-gamma catalytic subunit [K06269; EC 3.1.3.16]
- PPP1CC (102476316): protein phosphatase 1 catalytic subunit gamma [K06269; EC 3.1.3.16]
- PPP1CA (102477186): protein phosphatase 1 catalytic subunit alpha [K06269; EC 3.1.3.16]
- PPP1CB (102496931): protein phosphatase 1 catalytic subunit beta [K06269; EC 3.1.3.16]
- MTOR (102485262): mechanistic target of rapamycin [K07203; EC 2.7.11.1]
- RPTOR (102470795): regulatory associated protein of MTOR complex 1 [K07204]
- CHAC1 (102472770): ChaC glutathione specific gamma-glutamylcyclotransferase 1 [K07232; EC 4.3.2.7]
- CHAC2 (102490107): ChaC cation transport regulator homolog 2 [K07232; EC 4.3.2.7]
- MLST8 (102491681): MTOR associated protein, LST8 homolog [K08266]
- DDIT4 (102493011): DNA damage inducible transcript 4 [K08270]
- GABARAP (102485172): GABA type A receptor-associated protein [K08341]
- GABARAPL1 (102485377): GABA type A receptor associated protein like 1 [K08341]
- 102501394: autophagy-related protein 8-like [K08341]
- GABARAPL2 (102502678): GABA type A receptor associated protein like 2 [K08341]
- LONP1 (102469312): lon peptidase 1, mitochondrial [K08675; EC 3.4.21.53]
- EIF2AK3 (102468736): eukaryotic translation initiation factor 2 alpha kinase 3 [K08860; EC 2.7.11.1]
- ATF3 (102484439): activating transcription factor 3 [K09032]
- ATF5 (102485245): activating transcription factor 5 [K09044]
- HSPA5 (102498137): heat shock protein family A (Hsp70) member 5 [K09490; EC 5.6.1.10]
- PMAIP1 (102497162): phorbol-12-myristate-13-acetate-induced protein 1 [K10131]
- BBC3 (102499950): BCL2 binding component 3 [K10132]
- TELO2 (102481084): telomere length regulation protein [K11137]
- PPP1R15A (102472204): protein phosphatase 1 regulatory subunit 15A [K14019]
- AKT1S1 (102485528): AKT1 substrate 1 [K16184]
- EIF2AK1 (102476193): eukaryotic translation initiation factor 2 alpha kinase 1 [K16194; EC 2.7.11.1]
- EIF2AK2 (102469861): eukaryotic translation initiation factor 2 alpha kinase 2 [K16195; EC 2.7.11.1]
- EIF2AK4 (102495513): eukaryotic translation initiation factor 2 alpha kinase 4 [K16196; EC 2.7.11.1]
- PPP1R15B (102493733): protein phosphatase 1 regulatory subunit 15B [K17558]
- TRIB3 (102473838): tribbles homolog 3 [K19518]
- GRB10 (102498579): growth factor receptor bound protein 10 [K20064]
- DEPTOR (102500211): DEP domain containing MTOR interacting protein [K20402]
- TTI1 (102495532): TELO2-interacting protein 1 [K20403]
- FGF21 (102474175): fibroblast growth factor 21 [K22429]
- CHCHD2 (102475615): coiled-coil-helix-coiled-coil-helix domain containing 2 [K22758]
- CHCHD10 (102497719): coiled-coil-helix-coiled-coil-helix domain-containing protein 10 [K22759]
- OMA1 (102487291): OMA1 zinc metallopeptidase [K23010; EC 3.4.24.-]

The pathway described above: Integrated stress response (ISR) signaling pathway - Tupaia chinensis (Chinese tree shrew)
KEGG pathway tup04156
Class: Cellular Processes > Cell growth and death
